A KEGG organism pathway
Organism: Theileria equi (Eukaryotes > Protists > Alveolates > Apicomplexans)
Projected from a reference pathway through KEGG orthologs, so not all of it need apply to this organism.

## Genes
BEWA_000280: signal peptide-containing protein [K03111]
BEWA_006970: DNA repair mre11 domain-containing protein [K10865]
BEWA_005610: hypothetical protein [K10881]
BEWA_018210: replication factor-A protein 1, putative [K07466]
BEWA_017650: hypothetical protein [K10739]
BEWA_004990: DNA repair protein rad51, putative [K04482]
BEWA_039350: recombinational repair protein, putative [K10875; EC 5.6.2.-]
BEWA_040770: DNA polymerase delta catalytic subunit, putative [K02327; EC 2.7.7.7]
BEWA_022070: DNA polymerase delta small subunit, putative [K02328]
BEWA_052950: DNA topoisomerase III, putative [K03165; EC 5.6.2.1]
BEWA_014260: hypothetical protein [K08991; EC 3.1.22.-]

This pathway is Homologous recombination - Theileria equi.
KEGG pathway beq03440
Class: Genetic Information Processing > Replication and repair

Homologous recombination (HR) is essential for the accurate repair of DNA double-strand breaks (DSBs), potentially lethal lesions. HR takes place in the late S-G2 phase of the cell cycle and involves the generation of a single-stranded region of DNA, followed by strand invasion, formation of a Holliday junction, DNA synthesis using the intact strand as a template, branch migration and resolution. It is investigated that RecA/Rad51 family proteins play a central role. The breast cancer susceptibility protein Brca2 and the RecQ helicase BLM (Bloom syndrome mutated) are tumor suppressors that maintain genome integrity, at least in part, through HR.
